Starch and sucrose metabolism - Methylacidiphilum kamchatkense
KEGG pathway mkc00500
Organism: Methylacidiphilum kamchatkense (Prokaryotes > Bacteria > Verrucomicrobiota > Methylacidiphilum)
Projected from a reference pathway through KEGG orthologs, so not all of it need apply to this organism.
Class: Metabolism > Carbohydrate metabolism

[Trehalose biosynthesis, D-glucose-1P => trehalose (module M00565, complete in this genome)]
1. D-Glucose 1-phosphate => ADP-glucose. ATP + D-Glucose 1-phosphate <=> Diphosphate + ADP-glucose (R00948, EC 2.7.7.27). Catalysed by glucose-1-phosphate adenylyltransferase: glgC (kam1_1962).
2. ADP-glucose => Amylose. ADP-glucose + Amylose <=> ADP + Amylose (R02421, EC 2.4.1.21). Catalysed by starch synthase: kam1_129.
3. Amylose <=> Starch (R02110, EC 2.4.1.18). Catalysed by 1,4-alpha-glucan branching enzyme: kam1_1041; 1,4-alpha-glucan branching enzyme: kam1_1622.
4. Starch => Maltodextrin. Starch + n H2O <=> (n+1) Maltodextrin (R11261, EC 3.2.1.68). Catalysed by isoamylase: kam1_1349.
5. Maltodextrin <=> 1-alpha-D-[(1->4)-alpha-D-Glucosyl](n-1)-alpha-D-glucopyranoside (R01824, EC 5.4.99.15). Catalysed by (1->4)-alpha-D-glucan 1-alpha-D-glucosylmutase: kam1_1034.
6. 1-alpha-D-[(1->4)-alpha-D-Glucosyl](n-1)-alpha-D-glucopyranoside => alpha,alpha-Trehalose. 1-alpha-D-[(1->4)-alpha-D-Glucosyl](n-1)-alpha-D-glucopyranoside + H2O <=> alpha,alpha-Trehalose + Maltodextrin (R11256, EC 3.2.1.141). Catalysed by maltooligosyltrehalose trehalohydrolase: kam1_1035.

[Glycogen degradation, glycogen => glucose-6P (module M00855, partly present)]
1. Starch => D-Glucose 1-phosphate. Starch + Orthophosphate <=> Amylose + D-Glucose 1-phosphate (R02111, EC 2.4.1.1). Catalysed by glycogen phosphorylase: kam1_1893, kam1_768, kam1_858; 4-alpha-glucanotransferase: kam1_972; 4-alpha-glucanotransferase: kam1_1342, kam1_377.
2. D-Glucose 1-phosphate <=> D-Glucose 6-phosphate (R08639, EC 5.4.2.2). Catalysed by phosphoglucomutase: kam1_185.

[Further reactions]
- D-Glucose 1-phosphate => CDP-glucose. CTP + D-Glucose 1-phosphate <=> Diphosphate + CDP-glucose (R00956, EC 2.7.7.33). Catalysed by glucose-1-phosphate cytidylyltransferase: kam1_620.
- D-Glucose => D-Glucose 6-phosphate. ATP + D-Glucose <=> ADP + D-Glucose 6-phosphate (R00299, EC 2.7.1.2). Catalysed by glucokinase: kam1_312.
- D-Glucose 6-phosphate <=> D-Fructose 6-phosphate (R00771, EC 5.3.1.9). Catalysed by glucose-6-phosphate isomerase: kam1_1033.
- alpha-Maltose 1-phosphate => Amylose. alpha-Maltose 1-phosphate + Amylose(n) <=> Orthophosphate + Amylose(n+2) (R09994, EC 2.4.99.16). Catalysed by starch synthase (maltosyl-transferring): kam1_325.
- Cellobiose => D-Glucose. Cellobiose + H2O <=> 2 D-Glucose (R00306, EC 3.2.1.21). Catalysed by beta-glucosidase: kam1_1968; beta-glucosidase: kam1_979.
- Cellodextrin => Cellobiose + D-Glucose. Cellodextrin + (n-2) H2O <=> (n-2) D-Glucose + Cellobiose (R02887, EC 3.2.1.21). Catalysed by beta-glucosidase: kam1_1968; beta-glucosidase: kam1_979.
- Starch <=> Dextrin + Maltose (R02112, EC 3.2.1.1). Catalysed by maltose alpha-D-glucosyltransferase / alpha-amylase: kam1_1036, kam1_1037.
- Maltose <=> alpha,alpha-Trehalose (R01557, EC 5.4.99.16). Catalysed by maltose alpha-D-glucosyltransferase / alpha-amylase: kam1_1036, kam1_1037.
- Maltose => D-Glucose + Amylose. Amylose + n D-Glucose <=> n Maltose (R05196, EC 2.4.1.25). Catalysed by 4-alpha-glucanotransferase: kam1_972; 4-alpha-glucanotransferase: kam1_1342, kam1_377.
- Maltose => alpha-Maltose 1-phosphate. ATP + Maltose <=> ADP + alpha-Maltose 1-phosphate (R09945, EC 2.7.1.175). Catalysed by maltokinase: kam1_326.
- Maltodextrin => Maltose. Maltodextrin + H2O <=> Maltose (R11262, EC 3.2.1.1). Catalysed by maltose alpha-D-glucosyltransferase / alpha-amylase: kam1_1036, kam1_1037.
- beta-D-Glucoside => D-Glucose. beta-D-Glucoside + H2O <=> D-Glucose + ROH (R03527, EC 3.2.1.21). Catalysed by beta-glucosidase: kam1_1968; beta-glucosidase: kam1_979.

[Modules complete in this genome]
- Trehalose biosynthesis, D-glucose-1P => trehalose (M00565)
- Glycogen biosynthesis, glucose-1P => glycogen/starch (M00854)
